One subsystem of EMBL GEMs Vibrio breoganii FF50, a genome-scale metabolic model of Vibrio breoganii FF50: 143 reactions and 22 genes.
The model file names no subsystems; reactions are grouped by the subsystem or pathway that their identifiers have in BiGG, VMH, KEGG or MetaCyc, so a group may be only a fragment of its pathway.

1. Acyl-(acyl carrier protein):phosphate acyltransferase (C12:0)
   Dodecanoyl-ACP (n-C12:0ACP) + H+ + Phosphate -> Acyl carrier protein + Dodecanoly-phosphate (n-C12:0)  (cytosol)
   Genes: plsX [WP_017027731_1] and acpP [WP_017027735_1]

2. Acyl-phosphate:glycerol-3-phosphate acyltransferase (C12:0)
   Dodecanoly-phosphate (n-C12:0) + Glycerol 3-phosphate -> 1-dodecanoyl-sn-glycerol 3-phosphate + H+ + Phosphate  (cytosol)
   Genes: WP_017026800.1

3. 1-tetradecanoyl-sn-glycerol 3-phosphate O-acyltransferase (n-C12:0), EC 2.3.1.51
   1-dodecanoyl-sn-glycerol 3-phosphate + Dodecanoyl-ACP (n-C12:0ACP) -> Acyl carrier protein + 1,2-didodecanoyl-sn-glycerol 3-phosphate  (cytosol)
   Genes: WP_017028812.1

4. CDP-diacylglycerol synthetase (n-C12:0), EC 2.7.7.41
   CTP + H+ + 1,2-didodecanoyl-sn-glycerol 3-phosphate -> CDP-1,2-didodecanoylglycerol + Diphosphate  (cytosol)
   Genes: WP_017029206.1

5. Phosphatidylglycerol synthase (n-C12:0), EC 2.7.8.5
   CDP-1,2-didodecanoylglycerol + Glycerol 3-phosphate -> CMP + H+ + Phosphatidylglycerophosphate (didodecanoyl, n-C12:0)  (cytosol)
   Genes: pgsA [WP_017030228_1]

6. Phosphatidylglycerol phosphate phosphatase (n-C14:0), EC 3.1.3.27
   H2O + Phosphatidylglycerophosphate (didodecanoyl, n-C12:0) -> Phosphatidylglycerol (didodecanoyl, n-C12:0) + Phosphate  (cytosol)
   Genes: WP_017028115.1 or WP_017032671.1

7. Phosphatidylserine syntase (n-C12:0), EC 2.7.8.8
   CDP-1,2-didodecanoylglycerol + L-Serine -> CMP + H+ + Phosphatidylserine (didodecanoyl, n-C12:0)  (cytosol)
   Genes: pssA [WP_065210310_1]

8. Phosphatidylserine decarboxylase (n-C12:0), EC 4.1.1.65
   H+ + Phosphatidylserine (didodecanoyl, n-C12:0) -> CO2 + Phosphatidylethanolamine (didodecanoyl, n-C12:0)  (cytosol)
   Genes: WP_065210371.1

9. Phosphatidate phosphatase (n-C12:0)
   H2O + 1,2-didodecanoyl-sn-glycerol 3-phosphate -> 1,2-Diacyl-sn-glycerol (didodecanoyl, n-C12:0) + Phosphate  (cytosol)
   Genes: WP_017028115.1

10. Diacylglycerol kinase (n-C12:0)
   1,2-Diacyl-sn-glycerol (didodecanoyl, n-C12:0) + ATP -> ADP + H+ + 1,2-didodecanoyl-sn-glycerol 3-phosphate  (cytosol)
   Genes: OCU35_RS00435 [WP_017030144_1]

11. Acylphosphatase (C12:0)
   Dodecanoly-phosphate (n-C12:0) + H2O -> Dodecanoate (n-C12:0) + 2 H+ + Phosphate  (cytosol)
   Genes: yccX [WP_017029010_1]

12. Acyl-(acyl carrier protein):phosphate acyltransferase (C14:0)
   H+ + Myristoyl-ACP (n-C14:0ACP) + Phosphate -> Acyl carrier protein + Tetradecanoyl-phosphate (n-C14:0)  (cytosol)
   Genes: plsX [WP_017027731_1] and acpP [WP_017027735_1]

13. Acyl-phosphate:glycerol-3-phosphate acyltransferase (C14:0)
   Glycerol 3-phosphate + Tetradecanoyl-phosphate (n-C14:0) -> 1-tetradecanoyl-sn-glycerol 3-phosphate + H+ + Phosphate  (cytosol)
   Genes: WP_017026800.1

14. 1-tetradecanoyl-sn-glycerol 3-phosphate O-acyltransferase (n-C14:0), EC 2.3.1.51
   1-tetradecanoyl-sn-glycerol 3-phosphate + Myristoyl-ACP (n-C14:0ACP) -> Acyl carrier protein + 1,2-ditetradecanoyl-sn-glycerol 3-phosphate  (cytosol)
   Genes: WP_017028812.1

15. CDP-diacylglycerol synthetase (n-C14:0), EC 2.7.7.41
   CTP + H+ + 1,2-ditetradecanoyl-sn-glycerol 3-phosphate -> CDP-1,2-ditetradecanoylglycerol + Diphosphate  (cytosol)
   Genes: WP_017029206.1

16. Phosphatidylglycerol synthase (n-C14:0)
   CDP-1,2-ditetradecanoylglycerol + Glycerol 3-phosphate -> CMP + H+ + Phosphatidylglycerophosphate (ditetradecanoyl, n-C14:0)  (cytosol)
   Genes: pgsA [WP_017030228_1]

17. Phosphatidylglycerol phosphate phosphatase (n-C14:0)
   H2O + Phosphatidylglycerophosphate (ditetradecanoyl, n-C14:0) -> Phosphatidylglycerol (ditetradecanoyl, n-C14:0) + Phosphate  (cytosol)
   Genes: WP_017028115.1 or WP_017032671.1

18. Phosphatidylserine syntase (n-C14:0)
   CDP-1,2-ditetradecanoylglycerol + L-Serine -> CMP + H+ + Phosphatidylserine (ditetradecanoyl, n-C14:0)  (cytosol)
   Genes: pssA [WP_065210310_1]

19. Phosphatidylserine decarboxylase (n-C14:0)
   H+ + Phosphatidylserine (ditetradecanoyl, n-C14:0) -> CO2 + Phosphatidylethanolamine (ditetradecanoyl, n-C14:0)  (cytosol)
   Genes: WP_065210371.1

20. Phosphatidate phosphatase (n-C14:0)
   H2O + 1,2-ditetradecanoyl-sn-glycerol 3-phosphate -> 1,2-Diacyl-sn-glycerol (ditetradecanoyl, n-C14:0) + Phosphate  (cytosol)
   Genes: WP_017028115.1

21. Diacylglycerol kinase (n-C14:0)
   1,2-Diacyl-sn-glycerol (ditetradecanoyl, n-C14:0) + ATP -> ADP + H+ + 1,2-ditetradecanoyl-sn-glycerol 3-phosphate  (cytosol)
   Genes: OCU35_RS00435 [WP_017030144_1]

22. Acylphosphatase (C14:0)
   H2O + Tetradecanoyl-phosphate (n-C14:0) -> 2 H+ + Phosphate + Tetradecanoate (n-C14:0)  (cytosol)
   Genes: yccX [WP_017029010_1]

23. Acyl-(acyl carrier protein):phosphate acyltransferase (C14:1)
   H+ + Phosphate + Cis-tetradec-7-enoyl-[acyl-carrier protein] (n-C14:1) -> Acyl carrier protein + Tetradecanoyl-phosphate (n-C14:1)  (cytosol)
   Genes: plsX [WP_017027731_1] and acpP [WP_017027735_1]

24. Acyl-phosphate:glycerol-3-phosphate acyltransferase (C14:1)
   Glycerol 3-phosphate + Tetradecanoyl-phosphate (n-C14:1) -> 1-tetradec-7-enoyl-sn-glycerol 3-phosphate + H+ + Phosphate  (cytosol)
   Genes: WP_017026800.1

25. 1-tetradec-7-enoyl-sn-glycerol 3-phosphate O-acyltransferase (n-C14:1), EC 2.3.1.51
   1-tetradec-7-enoyl-sn-glycerol 3-phosphate + Cis-tetradec-7-enoyl-[acyl-carrier protein] (n-C14:1) -> Acyl carrier protein + 1,2-ditetradec-7-enoyl-sn-glycerol 3-phosphate  (cytosol)
   Genes: WP_017028812.1

26. CDP-diacylglycerol synthetase (n-C14:1), EC 2.7.7.41
   CTP + H+ + 1,2-ditetradec-7-enoyl-sn-glycerol 3-phosphate -> CDP-1,2-ditetradec-7-enoylglycerol + Diphosphate  (cytosol)
   Genes: WP_017029206.1

27. Phosphatidylglycerol synthase (n-C14:1)
   CDP-1,2-ditetradec-7-enoylglycerol + Glycerol 3-phosphate -> CMP + H+ + Phosphatidylglycerophosphate (ditetradec-7-enoyl, n-C14:1)  (cytosol)
   Genes: pgsA [WP_017030228_1]

28. Phosphatidylglycerol phosphate phosphatase (n-C14:1)
   H2O + Phosphatidylglycerophosphate (ditetradec-7-enoyl, n-C14:1) -> Phosphatidylglycerol (ditetradec-7-enoyl, n-C14:1) + Phosphate  (cytosol)
   Genes: WP_017028115.1 or WP_017032671.1

29. Phosphatidylserine syntase (n-C14:1)
   CDP-1,2-ditetradec-7-enoylglycerol + L-Serine -> CMP + H+ + Phosphatidylserine (ditetradec-7-enoyl, n-C14:1)  (cytosol)
   Genes: pssA [WP_065210310_1]

30. Phosphatidylserine decarboxylase (n-C14:1)
   H+ + Phosphatidylserine (ditetradec-7-enoyl, n-C14:1) -> CO2 + Phosphatidylethanolamine (ditetradec-7-enoyl, n-C14:1)  (cytosol)
   Genes: WP_065210371.1

31. Phosphatidate phosphatase (n-C14:1)
   H2O + 1,2-ditetradec-7-enoyl-sn-glycerol 3-phosphate -> 1,2-Diacyl-sn-glycerol (ditetradec-7-enoyl, n-C14:1) + Phosphate  (cytosol)
   Genes: WP_017028115.1

32. Diacylglycerol kinase (n-C14:1)
   1,2-Diacyl-sn-glycerol (ditetradec-7-enoyl, n-C14:1) + ATP -> ADP + H+ + 1,2-ditetradec-7-enoyl-sn-glycerol 3-phosphate  (cytosol)
   Genes: OCU35_RS00435 [WP_017030144_1]

33. Acylphosphatase (C14:1)
   H2O + Tetradecanoyl-phosphate (n-C14:1) -> 2 H+ + Phosphate + Tetradecenoate (n-C14:1)  (cytosol)
   Genes: yccX [WP_017029010_1]

34. Acyl-(acyl carrier protein):phosphate acyltransferase (C16:0)
   H+ + Palmitoyl-ACP (n-C16:0ACP) + Phosphate -> Acyl carrier protein + Hexadecanoyl-phosphate (n-C16:0)  (cytosol)
   Genes: plsX [WP_017027731_1] and acpP [WP_017027735_1]

35. Acyl-phosphate:glycerol-3-phosphate acyltransferase (C16:0)
   Glycerol 3-phosphate + Hexadecanoyl-phosphate (n-C16:0) -> 1-hexadecanoyl-sn-glycerol 3-phosphate + H+ + Phosphate  (cytosol)
   Genes: WP_017026800.1

36. 1-hexadecanoyl-sn-glycerol 3-phosphate O-acyltransferase (n-C16:0), EC 2.3.1.51
   1-hexadecanoyl-sn-glycerol 3-phosphate + Palmitoyl-ACP (n-C16:0ACP) -> Acyl carrier protein + 1,2-dihexadecanoyl-sn-glycerol 3-phosphate  (cytosol)
   Genes: WP_017028812.1 or yihG [WP_017029698_1]

37. CDP-diacylglycerol synthetase (n-C16:0), EC 2.7.7.41
   CTP + H+ + 1,2-dihexadecanoyl-sn-glycerol 3-phosphate -> CDP-1,2-dihexadecanoylglycerol + Diphosphate  (cytosol)
   Genes: WP_017029206.1

38. Phosphatidylglycerol synthase (n-C16:0), EC 2.7.8.5
   CDP-1,2-dihexadecanoylglycerol + Glycerol 3-phosphate -> CMP + H+ + Phosphatidylglycerophosphate (dihexadecanoyl, n-C16:0)  (cytosol)
   Genes: pgsA [WP_017030228_1]

39. Phosphatidylglycerol phosphate phosphatase (n-C16:0), EC 3.1.3.27
   H2O + Phosphatidylglycerophosphate (dihexadecanoyl, n-C16:0) -> Phosphatidylglycerol (dihexadecanoyl, n-C16:0) + Phosphate  (cytosol)
   Genes: WP_017028115.1 or WP_017032671.1

40. Phosphatidylserine syntase (n-C16:0), EC 2.7.8.8
   CDP-1,2-dihexadecanoylglycerol + L-Serine -> CMP + H+ + Phosphatidylserine (dihexadecanoyl, n-C16:0)  (cytosol)
   Genes: pssA [WP_065210310_1]

41. Phosphatidylserine decarboxylase (n-C16:0), EC 4.1.1.65
   H+ + Phosphatidylserine (dihexadecanoyl, n-C16:0) -> CO2 + Phosphatidylethanolamine (dihexadecanoyl, n-C16:0)  (cytosol)
   Genes: WP_065210371.1

42. Phosphatidate phosphatase (n-C16:0), EC 3.1.3.4
   H2O + 1,2-dihexadecanoyl-sn-glycerol 3-phosphate -> 1,2-Diacyl-sn-glycerol (dihexadecanoyl, n-C16:0) + Phosphate  (cytosol)
   Genes: WP_017028115.1

43. Diacylglycerol kinase (n-C16:0), EC 2.7.1.107
   1,2-Diacyl-sn-glycerol (dihexadecanoyl, n-C16:0) + ATP -> ADP + H+ + 1,2-dihexadecanoyl-sn-glycerol 3-phosphate  (cytosol)
   Genes: OCU35_RS00435 [WP_017030144_1]

44. Acylphosphatase (C16:0)
   H2O + Hexadecanoyl-phosphate (n-C16:0) -> 2 H+ + Hexadecanoate (n-C16:0) + Phosphate  (cytosol)
   Genes: yccX [WP_017029010_1]

45. Acyl-(acyl carrier protein):phosphate acyltransferase (C16:1)
   H+ + Cis-hexadec-9-enoyl-[acyl-carrier protein] (n-C16:1) + Phosphate -> Acyl carrier protein + Hexadecanoyl-phosphate (n-C16:1)  (cytosol)
   Genes: plsX [WP_017027731_1] and acpP [WP_017027735_1]

46. Acyl-phosphate:glycerol-3-phosphate acyltransferase (C16:1)
   Glycerol 3-phosphate + Hexadecanoyl-phosphate (n-C16:1) -> 1-hexadec-9-enoyl-sn-glycerol 3-phosphate + H+ + Phosphate  (cytosol)
   Genes: WP_017026800.1

47. 1-hexadec-7-enoyl-sn-glycerol 3-phosphate O-acyltransferase (n-C16:1), EC 2.3.1.51
   1-hexadec-9-enoyl-sn-glycerol 3-phosphate + Cis-hexadec-9-enoyl-[acyl-carrier protein] (n-C16:1) -> Acyl carrier protein + 1,2-dihexadec-9-enoyl-sn-glycerol 3-phosphate  (cytosol)
   Genes: WP_017028812.1

48. CDP-diacylglycerol synthetase (n-C16:1), EC 2.7.7.41
   CTP + H+ + 1,2-dihexadec-9-enoyl-sn-glycerol 3-phosphate -> CDP-1,2-dihexadec-9-enoylglycerol + Diphosphate  (cytosol)
   Genes: WP_017029206.1

49. Phosphatidylglycerol synthase (n-C16:1), EC 2.7.8.5
   CDP-1,2-dihexadec-9-enoylglycerol + Glycerol 3-phosphate -> CMP + H+ + Phosphatidylglycerophosphate (dihexadec-9-enoyl, n-C16:1)  (cytosol)
   Genes: pgsA [WP_017030228_1]

50. Phosphatidylglycerol phosphate phosphatase (n-C16:1), EC 3.1.3.27
   H2O + Phosphatidylglycerophosphate (dihexadec-9-enoyl, n-C16:1) -> Phosphatidylglycerol (dihexadec-9-enoyl, n-C16:1) + Phosphate  (cytosol)
   Genes: WP_017028115.1 or WP_017032671.1

51. Phosphatidylserine syntase (n-C16:1), EC 2.7.8.8
   CDP-1,2-dihexadec-9-enoylglycerol + L-Serine -> CMP + H+ + Phosphatidylserine (dihexadec-9-enoyl, n-C16:1)  (cytosol)
   Genes: pssA [WP_065210310_1]

52. Phosphatidylserine decarboxylase (n-C16:1), EC 4.1.1.65
   H+ + Phosphatidylserine (dihexadec-9-enoyl, n-C16:1) -> CO2 + Phosphatidylethanolamine (dihexadec-9enoyl, n-C16:1)  (cytosol)
   Genes: WP_065210371.1

53. Phosphatidate phosphatase (n-C16:1)
   H2O + 1,2-dihexadec-9-enoyl-sn-glycerol 3-phosphate -> 1,2-Diacyl-sn-glycerol (dihexadec-9-enoyl, n-C16:1) + Phosphate  (cytosol)
   Genes: WP_017028115.1

54. Diacylglycerol kinase (n-C16:1)
   1,2-Diacyl-sn-glycerol (dihexadec-9-enoyl, n-C16:1) + ATP -> ADP + H+ + 1,2-dihexadec-9-enoyl-sn-glycerol 3-phosphate  (cytosol)
   Genes: OCU35_RS00435 [WP_017030144_1]

55. Acylphosphatase (C16:1)
   H2O + Hexadecanoyl-phosphate (n-C16:1) -> 2 H+ + Hexadecenoate (n-C16:1) + Phosphate  (cytosol)
   Genes: yccX [WP_017029010_1]

56. Acyl-(acyl carrier protein):phosphate acyltransferase (C18:0)
   H+ + Octadecanoyl-ACP (n-C18:0ACP) + Phosphate -> Acyl carrier protein + Octadecanoyl-phosphate (n-C18:0)  (cytosol)
   Genes: plsX [WP_017027731_1] and acpP [WP_017027735_1]

57. Acyl-phosphate:glycerol-3-phosphate acyltransferase (C18:0)
   Glycerol 3-phosphate + Octadecanoyl-phosphate (n-C18:0) -> 1-octadecanoyl-sn-glycerol 3-phosphate + H+ + Phosphate  (cytosol)
   Genes: WP_017026800.1

58. 1-octadecanoyl-sn-glycerol 3-phosphate O-acyltransferase (n-C18:0), EC 2.3.1.51
   1-octadecanoyl-sn-glycerol 3-phosphate + Octadecanoyl-ACP (n-C18:0ACP) -> Acyl carrier protein + 1,2-dioctadecanoyl-sn-glycerol 3-phosphate  (cytosol)
   Genes: WP_017028812.1

59. CDP-diacylglycerol synthetase (n-C18:0), EC 2.7.7.41
   CTP + H+ + 1,2-dioctadecanoyl-sn-glycerol 3-phosphate -> CDP-1,2-dioctadecanoylglycerol + Diphosphate  (cytosol)
   Genes: WP_017029206.1

60. Phosphatidylglycerol synthase (n-C18:0), EC 2.7.8.5
   CDP-1,2-dioctadecanoylglycerol + Glycerol 3-phosphate -> CMP + H+ + Phosphatidylglycerophosphate (dioctadecanoyl, n-C18:0)  (cytosol)
   Genes: pgsA [WP_017030228_1]

61. Phosphatidylglycerol phosphate phosphatase (n-C18:0), EC 3.1.3.27
   H2O + Phosphatidylglycerophosphate (dioctadecanoyl, n-C18:0) -> Phosphatidylglycerol (dioctadecanoyl, n-C18:0) + Phosphate  (cytosol)
   Genes: WP_017028115.1 or WP_017032671.1

62. Phosphatidylserine syntase (n-C18:0), EC 2.7.8.8
   CDP-1,2-dioctadecanoylglycerol + L-Serine -> CMP + H+ + Phosphatidylserine (dioctadecanoyl, n-C18:0)  (cytosol)
   Genes: pssA [WP_065210310_1]

63. Phosphatidylserine decarboxylase (n-C18:0), EC 4.1.1.65
   H+ + Phosphatidylserine (dioctadecanoyl, n-C18:0) -> CO2 + Phosphatidylethanolamine (dioctadecanoyl, n-C18:0)  (cytosol)
   Genes: WP_065210371.1

64. Phosphatidate phosphatase (n-C18:0)
   H2O + 1,2-dioctadecanoyl-sn-glycerol 3-phosphate -> 1,2-Diacyl-sn-glycerol (dioctadecanoyl, n-C18:0) + Phosphate  (cytosol)
   Genes: WP_017028115.1

65. Diacylglycerol kinase (n-C18:0)
   1,2-Diacyl-sn-glycerol (dioctadecanoyl, n-C18:0) + ATP -> ADP + H+ + 1,2-dioctadecanoyl-sn-glycerol 3-phosphate  (cytosol)
   Genes: OCU35_RS00435 [WP_017030144_1]

66. Acylphosphatase (C18:0)
   H2O + Octadecanoyl-phosphate (n-C18:0) -> 2 H+ + Octadecanoate (n-C18:0) + Phosphate  (cytosol)
   Genes: yccX [WP_017029010_1]

67. Acyl-(acyl carrier protein):phosphate acyltransferase (C18:1)
   H+ + Cis-octadec-11-enoyl-[acyl-carrier protein] (n-C18:1) + Phosphate -> Acyl carrier protein + Octadecanoyl-phosphate (n-C18:1)  (cytosol)
   Genes: plsX [WP_017027731_1] and acpP [WP_017027735_1]

68. Acyl-phosphate:glycerol-3-phosphate acyltransferase (C18:1)
   Glycerol 3-phosphate + Octadecanoyl-phosphate (n-C18:1) -> 1-octadec-11-enoyl-sn-glycerol 3-phosphate + H+ + Phosphate  (cytosol)
   Genes: WP_017026800.1

69. 1-octadec-7-enoyl-sn-glycerol 3-phosphate O-acyltransferase (n-C18:1), EC 2.3.1.51
   1-octadec-11-enoyl-sn-glycerol 3-phosphate + Cis-octadec-11-enoyl-[acyl-carrier protein] (n-C18:1) -> Acyl carrier protein + 1,2-dioctadec-11-enoyl-sn-glycerol 3-phosphate  (cytosol)
   Genes: WP_017028812.1

70. CDP-diacylglycerol synthetase (n-C18:1), EC 2.7.7.41
   CTP + H+ + 1,2-dioctadec-11-enoyl-sn-glycerol 3-phosphate -> CDP-1,2-dioctadec-11-enoylglycerol + Diphosphate  (cytosol)
   Genes: WP_017029206.1

71. Phosphatidylglycerol synthase (n-C18:1), EC 2.7.8.5
   CDP-1,2-dioctadec-11-enoylglycerol + Glycerol 3-phosphate -> CMP + H+ + Phosphatidylglycerophosphate (dioctadec-11-enoyl, n-C18:1)  (cytosol)
   Genes: pgsA [WP_017030228_1]

72. Phosphatidylglycerol phosphate phosphatase (n-C18:1), EC 3.1.3.27
   H2O + Phosphatidylglycerophosphate (dioctadec-11-enoyl, n-C18:1) -> Phosphatidylglycerol (dioctadec-11-enoyl, n-C18:1) + Phosphate  (cytosol)
   Genes: WP_017028115.1 or WP_017032671.1

73. Phosphatidylserine syntase (n-C18:1), EC 2.7.8.8
   CDP-1,2-dioctadec-11-enoylglycerol + L-Serine -> CMP + H+ + Phosphatidylserine (dioctadec-11-enoyl, n-C18:1)  (cytosol)
   Genes: pssA [WP_065210310_1]

74. Phosphatidylserine decarboxylase (n-C18:1), EC 4.1.1.65
   H+ + Phosphatidylserine (dioctadec-11-enoyl, n-C18:1) -> CO2 + Phosphatidylethanolamine (dioctadec-11-enoyl, n-C18:1)  (cytosol)
   Genes: WP_065210371.1

75. Phosphatidate phosphatase (n-C18:1)
   H2O + 1,2-dioctadec-11-enoyl-sn-glycerol 3-phosphate -> 1,2-Diacyl-sn-glycerol (dioctadec-11-enoyl, n-C18:1) + Phosphate  (cytosol)
   Genes: WP_017028115.1

76. Diacylglycerol kinase (n-C18:1)
   1,2-Diacyl-sn-glycerol (dioctadec-11-enoyl, n-C18:1) + ATP -> ADP + H+ + 1,2-dioctadec-11-enoyl-sn-glycerol 3-phosphate  (cytosol)
   Genes: OCU35_RS00435 [WP_017030144_1]

77. Acylphosphatase (C18:1)
   H2O + Octadecanoyl-phosphate (n-C18:1) -> 2 H+ + Octadecenoate (n-C18:1) + Phosphate  (cytosol)
   Genes: yccX [WP_017029010_1]

78. Glycerol-3-phosphate dehydrogenase (NADP), EC 1.1.1.94
   Dihydroxyacetone phosphate + H+ + NADPH -> Glycerol 3-phosphate + NADP+  (cytosol)
   Genes: gpsA [WP_017027333_1]

79. Glycerol-3-phosphate acyltransferase (C12:0), EC 2.3.1.15
   Dodecanoyl-ACP (n-C12:0ACP) + Glycerol 3-phosphate -> 1-dodecanoyl-sn-glycerol 3-phosphate + Acyl carrier protein  (cytosol)
   Genes: WP_017030143.1 or (acpP [WP_017027735_1] and WP_017030143.1)

80. Glycerol-3-phosphate acyltransferase (C14:0), EC 2.3.1.15
   Glycerol 3-phosphate + Myristoyl-ACP (n-C14:0ACP) -> 1-tetradecanoyl-sn-glycerol 3-phosphate + Acyl carrier protein  (cytosol)
   Genes: WP_017030143.1 or (acpP [WP_017027735_1] and WP_017030143.1)

81. Glycerol-3-phosphate acyltransferase (C14:1), EC 2.3.1.15
   Glycerol 3-phosphate + Cis-tetradec-7-enoyl-[acyl-carrier protein] (n-C14:1) -> 1-tetradec-7-enoyl-sn-glycerol 3-phosphate + Acyl carrier protein  (cytosol)
   Genes: WP_017030143.1 or (acpP [WP_017027735_1] and WP_017030143.1)

82. Glycerol-3-phosphate acyltransferase (C16:0), EC 2.3.1.15
   Glycerol 3-phosphate + Palmitoyl-ACP (n-C16:0ACP) -> 1-hexadecanoyl-sn-glycerol 3-phosphate + Acyl carrier protein  (cytosol)
   Genes: WP_017030143.1 or WP_017030656.1 or (acpP [WP_017027735_1] and WP_017030143.1)

83. Glycerol-3-phosphate acyltransferase (C16:1), EC 2.3.1.15
   Glycerol 3-phosphate + Cis-hexadec-9-enoyl-[acyl-carrier protein] (n-C16:1) -> 1-hexadec-9-enoyl-sn-glycerol 3-phosphate + Acyl carrier protein  (cytosol)
   Genes: WP_017030143.1 or WP_017030656.1 or (acpP [WP_017027735_1] and WP_017030143.1)

84. Glycerol-3-phosphate acyltransferase (C18:0), EC 2.3.1.15
   Glycerol 3-phosphate + Octadecanoyl-ACP (n-C18:0ACP) -> 1-octadecanoyl-sn-glycerol 3-phosphate + Acyl carrier protein  (cytosol)
   Genes: WP_017030143.1 or WP_017030656.1 or (acpP [WP_017027735_1] and WP_017030143.1)

85. Glycerol-3-phosphate acyltransferase (C18:1), EC 2.3.1.15
   Glycerol 3-phosphate + Cis-octadec-11-enoyl-[acyl-carrier protein] (n-C18:1) -> 1-octadec-11-enoyl-sn-glycerol 3-phosphate + Acyl carrier protein  (cytosol)
   Genes: WP_017030143.1 or WP_017030656.1 or (acpP [WP_017027735_1] and WP_017030143.1)

86. Glycerophosphodiester phosphodiesterase (Glycerophosphocholine), EC 3.1.4.46
   Sn-Glycero-3-phosphocholine + H2O -> Choline + Glycerol 3-phosphate + H+  (cytosol)
   Genes: OCU35_RS01070 [WP_017027350_1] or WP_017029673.1

87. Glycerophosphodiester phosphodiesterase (Glycerophosphoserine), EC 3.1.4.46
   Glycerophosphoserine + H2O -> Glycerol 3-phosphate + H+ + L-Serine  (cytosol)
   Genes: OCU35_RS01070 [WP_017027350_1] or WP_017029673.1

88. Glycerophosphodiester phosphodiesterase (Glycerophosphoglycerol), EC 3.1.4.46
   Glycerophosphoglycerol + H2O -> Glycerol + Glycerol 3-phosphate + H+  (cytosol)
   Genes: OCU35_RS01070 [WP_017027350_1] or WP_017029673.1

89. Glycerophosphodiester phosphodiesterase (Glycerophosphoinositol), EC 3.1.4.44
   Sn-Glycero-3-phospho-1-inositol + H2O -> Glycerol 3-phosphate + H+ + Myo-Inositol  (cytosol)
   Genes: OCU35_RS01070 [WP_017027350_1] or WP_017029673.1

90. Lysophospholipase L2 (2-acylglycerophosphoethanolamine, n-C16:0), EC 3.1.1.5
   2-Acyl-sn-glycero-3-phosphoethanolamine (n-C16:0) + H2O -> Sn-Glycero-3-phosphoethanolamine + H+ + Hexadecanoate (n-C16:0)  (cytosol)
   Genes: OCU35_RS12915 [WP_017029296_1]

91. Glycerophosphodiester phosphodiesterase (Glycerophosphoethanolamine), EC 3.1.4.46
   Sn-Glycero-3-phosphoethanolamine + H2O -> Ethanolamine + Glycerol 3-phosphate + H+  (cytosol)
   Genes: OCU35_RS01070 [WP_017027350_1] or WP_017029673.1

92. Lysophospholipase L2 (2-acylglycerophosphoethanolamine, n-C18:0), EC 3.1.1.5
   2-Acyl-sn-glycero-3-phosphoethanolamine (n-C18:0) + H2O -> Sn-Glycero-3-phosphoethanolamine + H+ + Octadecanoate (n-C18:0)  (cytosol)
   Genes: OCU35_RS12915 [WP_017029296_1]

93. Phosphatidylglycerol phosphate phosphatase (periplasm, n-C14:0), EC 3.1.3.27
   H2O + Phosphatidylglycerophosphate (didodecanoyl, n-C12:0) -> Phosphatidylglycerol (didodecanoyl, n-C12:0) + Phosphate  (periplasm)
   Genes: WP_017028115.1 or WP_017032671.1

94. Cardiolipin synthase (periplasmic, n-C12:0)
   2 Phosphatidylglycerol (didodecanoyl, n-C12:0) <-> Cardiolipin (tetradodecanoyl, n-C12:0) + Glycerol  (periplasm)
   Genes: WP_065209758.1 or WP_065210625.1

95. Cardiolipin hydrolase (periplasm, n-C12:0)
   Cardiolipin (tetradodecanoyl, n-C12:0) + H2O -> H+ + 1,2-didodecanoyl-sn-glycerol 3-phosphate + Phosphatidylglycerol (didodecanoyl, n-C12:0)  (periplasm)

96. Phospholipase A2 (phosphatidate, n-C12:0) (periplasm), EC 3.1.1.4
   H2O + 1,2-didodecanoyl-sn-glycerol 3-phosphate -> 1-dodecanoyl-sn-glycerol 3-phosphate + Dodecanoate (n-C12:0) + H+  (periplasm)

97. Lysophospholipase L1 (2-acylglycerophosphotidate, n-C12:0) (periplasm), EC 3.1.1.5
   1-dodecanoyl-sn-glycerol 3-phosphate + H2O -> Dodecanoate (n-C12:0) + Glycerol 3-phosphate + H+  (periplasm)
   Genes: WP_065210722.1

98. Cardiolipin synthase (periplasmic, n-C14:0)
   2 Phosphatidylglycerol (ditetradecanoyl, n-C14:0) <-> Cardiolipin (tetratetradecanoyl, n-C14:0) + Glycerol  (periplasm)
   Genes: WP_065209758.1 or WP_065210625.1

99. Cardiolipin hydrolase (periplasm, n-C14:0)
   Cardiolipin (tetratetradecanoyl, n-C14:0) + H2O -> H+ + 1,2-ditetradecanoyl-sn-glycerol 3-phosphate + Phosphatidylglycerol (ditetradecanoyl, n-C14:0)  (periplasm)

100. Phospholipase A2 (phosphatidate, n-C14:0) (periplasm), EC 3.1.1.4
   H2O + 1,2-ditetradecanoyl-sn-glycerol 3-phosphate -> 1-tetradecanoyl-sn-glycerol 3-phosphate + H+ + Tetradecanoate (n-C14:0)  (periplasm)

101. Lysophospholipase L1 (2-acylglycerophosphotidate, n-C14:0) (periplasm), EC 3.1.1.5
   1-tetradecanoyl-sn-glycerol 3-phosphate + H2O -> Glycerol 3-phosphate + H+ + Tetradecanoate (n-C14:0)  (periplasm)
   Genes: WP_065210722.1

102. Cardiolipin synthase (periplasmic, n-C14:1)
   2 Phosphatidylglycerol (ditetradec-7-enoyl, n-C14:1) <-> Cardiolipin (tetratetradec-7-enoyl, n-C14:1) + Glycerol  (periplasm)
   Genes: WP_065209758.1 or WP_065210625.1

103. Cardiolipin hydrolase (periplasm, n-C14:1)
   Cardiolipin (tetratetradec-7-enoyl, n-C14:1) + H2O -> H+ + 1,2-ditetradec-7-enoyl-sn-glycerol 3-phosphate + Phosphatidylglycerol (ditetradec-7-enoyl, n-C14:1)  (periplasm)

104. Phospholipase A2 (phosphatidate, n-C14:1) (periplasm), EC 3.1.1.4
   H2O + 1,2-ditetradec-7-enoyl-sn-glycerol 3-phosphate -> 1-tetradec-7-enoyl-sn-glycerol 3-phosphate + H+ + Tetradecenoate (n-C14:1)  (periplasm)

105. Lysophospholipase L1 (2-acylglycerophosphotidate, n-C14:1) (periplasm), EC 3.1.1.5
   1-tetradec-7-enoyl-sn-glycerol 3-phosphate + H2O -> Glycerol 3-phosphate + H+ + Tetradecenoate (n-C14:1)  (periplasm)
   Genes: WP_065210722.1

106. Cardiolipin synthase (periplasmic, n-C16:0)
   2 Phosphatidylglycerol (dihexadecanoyl, n-C16:0) <-> Cardiolipin (tetrahexadecanoyl, n-C16:0) + Glycerol  (periplasm)
   Genes: WP_065209758.1 or WP_065210625.1

107. Cardiolipin hydrolase (periplasm, n-C16:0)
   Cardiolipin (tetrahexadecanoyl, n-C16:0) + H2O -> H+ + 1,2-dihexadecanoyl-sn-glycerol 3-phosphate + Phosphatidylglycerol (dihexadecanoyl, n-C16:0)  (periplasm)

108. Phospholipase A2 (phosphatidate, n-C16:0) (periplasm), EC 3.1.1.4
   H2O + 1,2-dihexadecanoyl-sn-glycerol 3-phosphate -> 1-hexadecanoyl-sn-glycerol 3-phosphate + H+ + Hexadecanoate (n-C16:0)  (periplasm)

109. Lysophospholipase L1 (2-acylglycerophosphotidate, n-C16:0) (periplasm), EC 3.1.1.5
   1-hexadecanoyl-sn-glycerol 3-phosphate + H2O -> Glycerol 3-phosphate + H+ + Hexadecanoate (n-C16:0)  (periplasm)
   Genes: WP_065210722.1

110. Cardiolipin synthase (periplasmic, n-C16:1)
   2 Phosphatidylglycerol (dihexadec-9-enoyl, n-C16:1) <-> Cardiolipin (tetrahexadec-9-enoyl, n-C16:1) + Glycerol  (periplasm)
   Genes: WP_065209758.1 or WP_065210625.1

111. Cardiolipin hydrolase (periplasm, n-C16:1)
   Cardiolipin (tetrahexadec-9-enoyl, n-C16:1) + H2O -> H+ + 1,2-dihexadec-9-enoyl-sn-glycerol 3-phosphate + Phosphatidylglycerol (dihexadec-9-enoyl, n-C16:1)  (periplasm)

112. Phosphatidate phosphatase (periplasmic, n-C16:1)
   H2O + 1,2-dihexadec-9-enoyl-sn-glycerol 3-phosphate -> 1,2-Diacyl-sn-glycerol (dihexadec-9-enoyl, n-C16:1) + Phosphate  (periplasm)
   Genes: WP_017028115.1

113. Phospholipase A2 (phosphatidate, n-C16:1) (periplasm)
   H2O + 1,2-dihexadec-9-enoyl-sn-glycerol 3-phosphate -> 1-hexadec-9-enoyl-sn-glycerol 3-phosphate + H+ + Hexadecenoate (n-C16:1)  (periplasm)

114. Lysophospholipase L1 (2-acylglycerophosphotidate, n-C16:1) (periplasm)
   1-hexadec-9-enoyl-sn-glycerol 3-phosphate + H2O -> Glycerol 3-phosphate + H+ + Hexadecenoate (n-C16:1)  (periplasm)
   Genes: WP_065210722.1

115. Cardiolipin synthase (periplasmic, n-C18:0)
   2 Phosphatidylglycerol (dioctadecanoyl, n-C18:0) <-> Cardiolipin (tetraoctadecanoyl, n-C18:0) + Glycerol  (periplasm)
   Genes: WP_065209758.1 or WP_065210625.1

116. Cardiolipin hydrolase (periplasm, n-C18:0)
   Cardiolipin (tetraoctadecanoyl, n-C18:0) + H2O -> H+ + 1,2-dioctadecanoyl-sn-glycerol 3-phosphate + Phosphatidylglycerol (dioctadecanoyl, n-C18:0)  (periplasm)

117. Phospholipase A2 (phosphatidate, n-C18:0) (periplasm), EC 3.1.1.4
   H2O + 1,2-dioctadecanoyl-sn-glycerol 3-phosphate -> 1-octadecanoyl-sn-glycerol 3-phosphate + H+ + Octadecanoate (n-C18:0)  (periplasm)

118. Lysophospholipase L1 (2-acylglycerophosphotidate, n-C18:0) (periplasm), EC 3.1.1.5
   1-octadecanoyl-sn-glycerol 3-phosphate + H2O -> Glycerol 3-phosphate + H+ + Octadecanoate (n-C18:0)  (periplasm)
   Genes: WP_065210722.1

119. Cardiolipin synthase (periplasmic, n-C18:1)
   2 Phosphatidylglycerol (dioctadec-11-enoyl, n-C18:1) <-> Cardiolipin (tetraoctadec-11-enoyl, n-C18:1) + Glycerol  (periplasm)
   Genes: WP_065209758.1 or WP_065210625.1

120. Cardiolipin hydrolase (periplasm, n-C18:1)
   Cardiolipin (tetraoctadec-11-enoyl, n-C18:1) + H2O -> H+ + 1,2-dioctadec-11-enoyl-sn-glycerol 3-phosphate + Phosphatidylglycerol (dioctadec-11-enoyl, n-C18:1)  (periplasm)

121. Phosphatidate phosphatase (periplasmic, n-C18:1)
   H2O + 1,2-dioctadec-11-enoyl-sn-glycerol 3-phosphate -> 1,2-Diacyl-sn-glycerol (dioctadec-11-enoyl, n-C18:1) + Phosphate  (periplasm)
   Genes: WP_017028115.1

122. Phospholipase A2 (phosphatidate, n-C18:1) (periplasm)
   H2O + 1,2-dioctadec-11-enoyl-sn-glycerol 3-phosphate -> 1-octadec-11-enoyl-sn-glycerol 3-phosphate + H+ + Octadecenoate (n-C18:1)  (periplasm)

123. Lysophospholipase L1 (2-acylglycerophosphotidate, n-C18:1) (periplasm)
   1-octadec-11-enoyl-sn-glycerol 3-phosphate + H2O -> Glycerol 3-phosphate + H+ + Octadecenoate (n-C18:1)  (periplasm)
   Genes: WP_065210722.1

124. Phosphatidylglycerol phosphate phosphatase (periplasm, n-C14:0)
   H2O + Phosphatidylglycerophosphate (ditetradecanoyl, n-C14:0) -> Phosphatidylglycerol (ditetradecanoyl, n-C14:0) + Phosphate  (periplasm)
   Genes: WP_017028115.1 or WP_017032671.1

125. Phosphatidylglycerol phosphate phosphatase (periplasm, n-C14:1)
   H2O + Phosphatidylglycerophosphate (ditetradec-7-enoyl, n-C14:1) -> Phosphatidylglycerol (ditetradec-7-enoyl, n-C14:1) + Phosphate  (periplasm)
   Genes: WP_017028115.1 or WP_017032671.1

126. Phosphatidylglycerol phosphate phosphatase (periplasm, n-C16:0), EC 3.1.3.27
   H2O + Phosphatidylglycerophosphate (dihexadecanoyl, n-C16:0) -> Phosphatidylglycerol (dihexadecanoyl, n-C16:0) + Phosphate  (periplasm)
   Genes: WP_017028115.1 or WP_017032671.1

127. Phosphatidylglycerol phosphate phosphatase (periplasm, n-C16:1), EC 3.1.3.27
   H2O + Phosphatidylglycerophosphate (dihexadec-9-enoyl, n-C16:1) -> Phosphatidylglycerol (dihexadec-9-enoyl, n-C16:1) + Phosphate  (periplasm)
   Genes: WP_017028115.1 or WP_017032671.1

128. Phosphatidylglycerol phosphate phosphatase (periplasm, n-C18:0), EC 3.1.3.27
   H2O + Phosphatidylglycerophosphate (dioctadecanoyl, n-C18:0) -> Phosphatidylglycerol (dioctadecanoyl, n-C18:0) + Phosphate  (periplasm)
   Genes: WP_017028115.1 or WP_017032671.1

129. Phosphatidylglycerol phosphate phosphatase (periplasm, n-C18:1), EC 3.1.3.27
   H2O + Phosphatidylglycerophosphate (dioctadec-11-enoyl, n-C18:1) -> Phosphatidylglycerol (dioctadec-11-enoyl, n-C18:1) + Phosphate  (periplasm)
   Genes: WP_017028115.1 or WP_017032671.1

130. Phospholipase A2 (phosphatidylethanolamine, n-C12:0) (periplasm)
   H2O + Phosphatidylethanolamine (didodecanoyl, n-C12:0) -> 1-Acyl-sn-glycero-3-phosphoethanolamine (n-C12:0) + Dodecanoate (n-C12:0) + H+  (periplasm)

131. Lysophospholipase L1 (2-acylglycerophosphoethanolamine, n-C12:0) (periplasm)
   1-Acyl-sn-glycero-3-phosphoethanolamine (n-C12:0) + H2O -> Dodecanoate (n-C12:0) + Sn-Glycero-3-phosphoethanolamine + H+  (periplasm)
   Genes: WP_065210722.1

132. Phospholipase A2 (phosphatidylethanolamine, n-C14:0) (periplasm)
   H2O + Phosphatidylethanolamine (ditetradecanoyl, n-C14:0) -> 1-Acyl-sn-glycero-3-phosphoethanolamine (n-C14:0) + H+ + Tetradecanoate (n-C14:0)  (periplasm)

133. Lysophospholipase L1 (2-acylglycerophosphoethanolamine, n-C14:0) (periplasm)
   1-Acyl-sn-glycero-3-phosphoethanolamine (n-C14:0) + H2O -> Sn-Glycero-3-phosphoethanolamine + H+ + Tetradecanoate (n-C14:0)  (periplasm)
   Genes: WP_065210722.1

134. Phospholipase A2 (phosphatidylethanolamine, n-C14:1) (periplasm)
   H2O + Phosphatidylethanolamine (ditetradec-7-enoyl, n-C14:1) -> 1-Acyl-sn-glycero-3-phosphoethanolamine (n-C14:1) + H+ + Tetradecenoate (n-C14:1)  (periplasm)

135. Lysophospholipase L1 (2-acylglycerophosphoethanolamine, n-C14:1) (periplasm)
   1-Acyl-sn-glycero-3-phosphoethanolamine (n-C14:1) + H2O -> Sn-Glycero-3-phosphoethanolamine + H+ + Tetradecenoate (n-C14:1)  (periplasm)
   Genes: WP_065210722.1

136. Phospholipase A2 (phosphatidylethanolamine, n-C16:0) (periplasm)
   H2O + Phosphatidylethanolamine (dihexadecanoyl, n-C16:0) -> 1-Acyl-sn-glycero-3-phosphoethanolamine (n-C16:0) + H+ + Hexadecanoate (n-C16:0)  (periplasm)

137. Lysophospholipase L1 (2-acylglycerophosphoethanolamine, n-C16:0) (periplasm)
   1-Acyl-sn-glycero-3-phosphoethanolamine (n-C16:0) + H2O -> Sn-Glycero-3-phosphoethanolamine + H+ + Hexadecanoate (n-C16:0)  (periplasm)
   Genes: WP_065210722.1

138. Phospholipase A2 (phosphatidylethanolamine, n-C16:1) (periplasm)
   H2O + Phosphatidylethanolamine (dihexadec-9enoyl, n-C16:1) -> 1-Acyl-sn-glycero-3-phosphoethanolamine (n-C16:1) + H+ + Hexadecenoate (n-C16:1)  (periplasm)

139. Lysophospholipase L1 (2-acylglycerophosphoethanolamine, n-C16:1) (periplasm)
   1-Acyl-sn-glycero-3-phosphoethanolamine (n-C16:1) + H2O -> Sn-Glycero-3-phosphoethanolamine + H+ + Hexadecenoate (n-C16:1)  (periplasm)
   Genes: WP_065210722.1

140. Phospholipase A2 (phosphatidylethanolamine, n-C18:0) (periplasm)
   H2O + Phosphatidylethanolamine (dioctadecanoyl, n-C18:0) -> 1-Acyl-sn-glycero-3-phosphoethanolamine (n-C18:0) + H+ + Octadecanoate (n-C18:0)  (periplasm)

141. Lysophospholipase L1 (2-acylglycerophosphoethanolamine, n-C18:0) (periplasm)
   1-Acyl-sn-glycero-3-phosphoethanolamine (n-C18:0) + H2O -> Sn-Glycero-3-phosphoethanolamine + H+ + Octadecanoate (n-C18:0)  (periplasm)
   Genes: WP_065210722.1

142. Phospholipase A2 (phosphatidylethanolamine, n-C18:1) (periplasm)
   H2O + Phosphatidylethanolamine (dioctadec-11-enoyl, n-C18:1) -> 1-Acyl-sn-glycero-3-phosphoethanolamine (n-C18:1) + H+ + Octadecenoate (n-C18:1)  (periplasm)

143. Lysophospholipase L1 (2-acylglycerophosphoethanolamine, n-C18:1) (periplasm)
   1-Acyl-sn-glycero-3-phosphoethanolamine (n-C18:1) + H2O -> Sn-Glycero-3-phosphoethanolamine + H+ + Octadecenoate (n-C18:1)  (periplasm)
   Genes: WP_065210722.1

Genes: plsX, acpP, WP_017028812.1, yihG, WP_017026800.1, yccX, WP_065209758.1, WP_065210625.1, OCU35_RS00435, WP_017029206.1, WP_017030143.1, WP_017030656.1, gpsA, OCU35_RS01070, WP_017029673.1, WP_065210722.1, OCU35_RS12915, WP_017028115.1, WP_017032671.1, pgsA, WP_065210371.1, pssA

Subsystem: Glycerophospholipid metabolism